Glycolysis / Gluconeogenesis - Beijerinckia indica
KEGG pathway bid00010
Organism: Beijerinckia indica (Prokaryotes > Bacteria > Alphaproteobacteria > Beijerinckia)
The steps and any description are KEGG's general ones. This genome's genes are matched to them by orthology.
Class: Metabolism > Carbohydrate metabolism

Glycolysis, core module involving three-carbon compounds (module M00002, complete in this genome)
Step 1: Glycerone phosphate <=> D-Glyceraldehyde 3-phosphate. D-Glyceraldehyde 3-phosphate <=> Glycerone phosphate (R01015, EC 5.3.1.1). Catalysed by triosephosphate isomerase (TIM): Bind_1450.
Step 2: D-Glyceraldehyde 3-phosphate <=> 3-Phospho-D-glyceroyl phosphate. D-Glyceraldehyde 3-phosphate + Orthophosphate + NAD+ <=> 3-Phospho-D-glyceroyl phosphate + NADH + H+ (R01061, EC 1.2.1.12). Catalysed by glyceraldehyde 3-phosphate dehydrogenase (phosphorylating): Bind_3468.
Step 3: 3-Phospho-D-glyceroyl phosphate <=> 3-Phospho-D-glycerate. ATP + 3-Phospho-D-glycerate <=> ADP + 3-Phospho-D-glyceroyl phosphate (R01512, EC 2.7.2.3). Catalysed by phosphoglycerate kinase: Bind_3467.
Step 4: 3-Phospho-D-glycerate <=> 2-Phospho-D-glycerate. 2-Phospho-D-glycerate <=> 3-Phospho-D-glycerate (R01518, EC 5.4.2.11). Catalysed by 2,3-bisphosphoglycerate-dependent phosphoglycerate mutase: Bind_0494.
Step 5: 2-Phospho-D-glycerate <=> Phosphoenolpyruvate. 2-Phospho-D-glycerate <=> Phosphoenolpyruvate + H2O (R00658, EC 4.2.1.11). Catalysed by enolase 1/2/3: Bind_1466.
Step 6: Phosphoenolpyruvate => Pyruvate. ATP + Pyruvate <=> ADP + Phosphoenolpyruvate (R00200, EC 2.7.1.40). Catalysed by pyruvate kinase: Bind_0630, Bind_1864, Bind_2858.

Pyruvate oxidation, pyruvate => acetyl-CoA (module M00307, complete in this genome)
Step 1: Pyruvate + Thiamin diphosphate => 2-(alpha-Hydroxyethyl)thiamine diphosphate. Pyruvate + Thiamin diphosphate <=> 2-(alpha-Hydroxyethyl)thiamine diphosphate + CO2 (R00014, EC 1.2.4.1, 4.1.1.1). Catalysed by pyruvate dehydrogenase E1 component subunit alpha: Bind_1505; pyruvate dehydrogenase E1 component subunit beta: Bind_1506; pyruvate dehydrogenase E1 component: Bind_1529; pyruvate decarboxylase: Bind_3389.
Step 2: 2-(alpha-Hydroxyethyl)thiamine diphosphate + Enzyme N6-(lipoyl)lysine <=> [Dihydrolipoyllysine-residue acetyltransferase] S-acetyldihydrolipoyllysine + Thiamin diphosphate (R03270, EC 1.2.4.1). Catalysed by pyruvate dehydrogenase E1 component subunit alpha: Bind_1505; pyruvate dehydrogenase E1 component subunit beta: Bind_1506; pyruvate dehydrogenase E1 component: Bind_1529.
Step 3: [Dihydrolipoyllysine-residue acetyltransferase] S-acetyldihydrolipoyllysine <=> Acetyl-CoA + Enzyme N6-(dihydrolipoyl)lysine. Acetyl-CoA + Enzyme N6-(dihydrolipoyl)lysine <=> CoA + [Dihydrolipoyllysine-residue acetyltransferase] S-acetyldihydrolipoyllysine (R02569, EC 2.3.1.12). Catalysed by pyruvate dehydrogenase E2 component (dihydrolipoyllysine-residue acetyltransferase): Bind_0119, Bind_1507.
Alternative to steps 1-3: Pyruvate => Acetyl-CoA. Pyruvate + CoA + NAD+ <=> Acetyl-CoA + CO2 + NADH + H+ (R00209, EC 1.2.1.104). Catalysed by pyruvate dehydrogenase E1 component subunit alpha: Bind_1505; pyruvate dehydrogenase E1 component subunit beta: Bind_1506; pyruvate dehydrogenase E1 component: Bind_1529; dihydrolipoyl dehydrogenase: Bind_1508, Bind_3609; pyruvate dehydrogenase E2 component (dihydrolipoyllysine-residue acetyltransferase): Bind_0119, Bind_1507.
Step 4: Enzyme N6-(dihydrolipoyl)lysine <=> Enzyme N6-(lipoyl)lysine. Enzyme N6-(dihydrolipoyl)lysine + NAD+ <=> Enzyme N6-(lipoyl)lysine + NADH + H+ (R07618, EC 1.8.1.4). Catalysed by dihydrolipoyl dehydrogenase: Bind_1508, Bind_3609.

Glycolysis (Embden-Meyerhof pathway), glucose => pyruvate (module M00001, partly present)
Step 1: alpha-D-Glucose => alpha-D-Glucose 6-phosphate. ATP + alpha-D-Glucose <=> ADP + alpha-D-Glucose 6-phosphate (R01786, EC 2.7.1.2). Catalysed by glucokinase: Bind_2915, Bind_3293.
Step 2: alpha-D-Glucose 6-phosphate <=> D-Fructose 6-phosphate (R13199, EC 5.3.1.9). Catalysed by glucose-6-phosphate isomerase: Bind_2735.
Step 3: D-Fructose 6-phosphate => D-Fructose 1,6-bisphosphate. Reaction R00756 or R05805. No gene is listed for this step.
Step 4: D-Fructose 1,6-bisphosphate <=> Glycerone phosphate + D-Glyceraldehyde 3-phosphate (R01068, EC 4.1.2.13). Catalysed by fructose-bisphosphate aldolase, class I: Bind_3466.
Step 5: Glycerone phosphate <=> D-Glyceraldehyde 3-phosphate. Reaction R01015 (Bind_1450), as in step 1 of module M00002.
Step 6: D-Glyceraldehyde 3-phosphate <=> 3-Phospho-D-glyceroyl phosphate. Reaction R01061 (Bind_3468), as in step 2 of module M00002.
Step 7: 3-Phospho-D-glyceroyl phosphate <=> 3-Phospho-D-glycerate. Reaction R01512 (Bind_3467), as in step 3 of module M00002.
Step 8: 3-Phospho-D-glycerate <=> 2-Phospho-D-glycerate. Reaction R01518 (Bind_0494), as in step 4 of module M00002.
Step 9: 2-Phospho-D-glycerate <=> Phosphoenolpyruvate. Reaction R00658 (Bind_1466), as in step 5 of module M00002.
Step 10: Phosphoenolpyruvate => Pyruvate. Reaction R00200 (Bind_0630, Bind_1864, Bind_2858), as in step 6 of module M00002.

Further reactions
D-Fructose 1,6-bisphosphate => D-Fructose 6-phosphate. D-Fructose 1,6-bisphosphate + H2O <=> D-Fructose 6-phosphate + Orthophosphate (R00762, EC 3.1.3.11). Catalysed by fructose-1,6-bisphosphatase II / sedoheptulose-1,7-bisphosphatase: Bind_1388.
alpha-D-Glucose <=> beta-D-Glucose (R01602, EC 5.1.3.3). Catalysed by aldose 1-epimerase: Bind_3076.
beta-D-Glucose => beta-D-Glucose 6-phosphate. ATP + beta-D-Glucose <=> ADP + beta-D-Glucose 6-phosphate (R01600, EC 2.7.1.2). Catalysed by glucokinase: Bind_2915, Bind_3293.
alpha-D-Glucose 6-phosphate <=> beta-D-Glucose 6-phosphate (R02739, EC 5.3.1.9). Catalysed by glucose-6-phosphate isomerase: Bind_2735.
alpha-D-Glucose 6-phosphate <=> beta-D-Fructose 6-phosphate (R02740, EC 5.3.1.9). Catalysed by glucose-6-phosphate isomerase: Bind_2735.
D-Glyceraldehyde 3-phosphate => 3-Phospho-D-glycerate. D-Glyceraldehyde 3-phosphate + NADP+ + H2O <=> 3-Phospho-D-glycerate + NADPH + H+ (R01058, EC 1.2.1.9). Catalysed by glyceraldehyde-3-phosphate dehydrogenase (NADP+): Bind_2859.
Pyruvate <=> Phosphoenolpyruvate. ATP + Pyruvate + Orthophosphate <=> AMP + Phosphoenolpyruvate + Diphosphate (R00206, EC 2.7.9.1). Catalysed by pyruvate, orthophosphate dikinase: Bind_1809, Bind_3095.
Acetate => Acetyl-CoA. ATP + Acetate + CoA <=> AMP + Diphosphate + Acetyl-CoA (R00235, EC 6.2.1.1). Catalysed by acetyl-CoA synthetase: Bind_0053.
2-(alpha-Hydroxyethyl)thiamine diphosphate => Acetaldehyde. Acetaldehyde + Thiamin diphosphate <=> 2-(alpha-Hydroxyethyl)thiamine diphosphate (R00755, EC 4.1.1.1). Catalysed by pyruvate decarboxylase: Bind_3389.
Acetaldehyde <=> Acetate. Acetaldehyde + NAD+ + H2O <=> Acetate + NADH + H+ (R00710, EC 1.2.1.3). Catalysed by aldehyde dehydrogenase (NAD+): Bind_0041.
Acetaldehyde <=> Acetate. Acetaldehyde + NADP+ + H2O <=> Acetate + NADPH + H+ (R00711, EC 1.2.1.-). Catalysed by aldehyde dehydrogenase: Bind_2852.
Ethanol <=> Acetaldehyde. Ethanol + NADP+ <=> Acetaldehyde + NADPH + H+ (R00746, EC 1.1.1.2). Catalysed by alcohol/geraniol dehydrogenase (NADP+): Bind_1144; alcohol dehydrogenase (NADP+): Bind_1770.
Ethanol <=> Acetaldehyde. Ethanol + NAD+ <=> Acetaldehyde + NADH + H+ (R00754, EC 1.1.1.1). Catalysed by S-(hydroxymethyl)glutathione dehydrogenase / alcohol dehydrogenase: Bind_2495; alcohol dehydrogenase, propanol-preferring: Bind_0774, Bind_0909.
D-Glucose 1-phosphate <=> alpha-D-Glucose 6-phosphate (R00959, EC 5.4.2.2). Catalysed by phosphomannomutase / phosphoglucomutase: Bind_3580.
Ethanol <=> Acetaldehyde. Ethanol + 2 Ferricytochrome c <=> 2 Ferrocytochrome c + Acetaldehyde + 2 H+ (R05198, EC 1.1.2.8). Catalysed by alcohol dehydrogenase (cytochrome c): Bind_3639.

Modules complete in this genome
Glycolysis, core module involving three-carbon compounds (M00002)
Pyruvate oxidation, pyruvate => acetyl-CoA (M00307)
